Coenzyme A biosynthesis in Burkholderia dolosa

Class: Cofactor biosynthesis. Proteins placed by automatic annotation (unreviewed entries).

Sub-pathway: CoA from (R)-pantothenate
Step 1 of 5: pantothenate kinase (EC 2.7.1.33). Genes: coaX (I6K02_04915, A0A892IBI9)
  (R)-pantothenate + ATP = (R)-4'-phosphopantothenate + ADP + H(+) [RHEA:16373]
Step 3 of 5: phosphopantothenoylcysteine decarboxylase (EC 4.1.1.36); phosphopantothenate--cysteine ligase (CTP) (EC 6.3.2.5). Genes: coaBC (I6K02_03070, A0A892IAU8)
  N-[(R)-4-phosphopantothenoyl]-L-cysteine + H(+) = (R)-4'-phosphopantetheine + CO2 [RHEA:16793]
  (R)-4'-phosphopantothenate + L-cysteine + CTP = N-[(R)-4-phosphopantothenoyl]-L-cysteine + CMP + diphosphate + H(+) [RHEA:19397]
Step 4 of 5: pantetheine-phosphate adenylyltransferase (EC 2.7.7.3). Genes: coaD (I6K02_04440, A0A892I9Q5)
  (R)-4'-phosphopantetheine + ATP + H(+) = 3'-dephospho-CoA + diphosphate [RHEA:19801]
Step 5 of 5: dephospho-CoA kinase (EC 2.7.1.24). Genes: coaE (I6K02_08935, A0A892HZA3)
  3'-dephospho-CoA + ATP = ADP + CoA + H(+) [RHEA:18245]
